Organism: Magnolia biondii
Source: MapMan bin assignment (PLAZA 5.0)

Genes assigned to this bin (2):
- MBI14_g08698_MAGBIO
- MBI14_g31376_MAGBIO

MapMan bin: Protein homeostasis > autophagy > initiation complex > multifunctional scaffold component ATG11
Identifier: 19.3.1.3
Parent bin: Protein homeostasis > autophagy > initiation complex
